MapMan bin: Cytoskeleton organisation > microfilament network > actin polymerisation > actin capping protein heterodimer
Species: Cucumis sativus L.
Database: MapMan bin assignment (PLAZA 5.0)
Identifier: 20.2.2.7
Parent bin: Cytoskeleton organisation > microfilament network > actin polymerisation
Child terms with annotated genes: Cytoskeleton organisation > microfilament network > actin polymerisation > actin capping protein heterodimer > component alpha (1); Cytoskeleton organisation > microfilament network > actin polymerisation > actin capping protein heterodimer > component beta (1)

Cytoskeleton organisation > microfilament network > actin polymerisation > actin capping protein heterodimer > component alpha (1):
CsaV3_2G006740

Cytoskeleton organisation > microfilament network > actin polymerisation > actin capping protein heterodimer > component beta (1):
- CsaV3_6G004830
